Pathway: Propanoate metabolism - Streptomyces sediminicola SCSIO 75703
KEGG pathway ssel00640
Organism: Streptomyces sediminicola SCSIO 75703
Projected from a reference pathway through KEGG orthologs, so not all of it need apply to this organism.
Only part of this genome's gene assignments is listed here.
Class: Metabolism > Carbohydrate metabolism

[Reactions]
- 3-Oxopropanoate => Acetyl-CoA. 3-Oxopropanoate + CoA + NAD+ <=> Acetyl-CoA + CO2 + NADH + H+ (R00705, EC 1.2.1.18, 1.2.1.27). Catalysed by malonate-semialdehyde dehydrogenase (acetylating) / methylmalonate-semialdehyde dehydrogenase: mmsA (VM636_20070).
- 3-Oxopropanoate => Acetyl-CoA. 3-Oxopropanoate + CoA + NADP+ <=> Acetyl-CoA + CO2 + NADPH + H+ (R00706, EC 1.2.1.18). Catalysed by malonate-semialdehyde dehydrogenase (acetylating) / methylmalonate-semialdehyde dehydrogenase: mmsA.
- Propanoyl phosphate <=> Propanoyl-CoA. Propanoyl-CoA + Orthophosphate <=> Propanoyl phosphate + CoA (R00921, EC 2.3.1.8). Catalysed by phosphate acetyltransferase: pta (VM636_09290).
- Thiamin diphosphate + 2-Oxobutanoate => 2-(alpha-Hydroxypropyl)thiamine diphosphate. 2-Oxobutanoate + Thiamin diphosphate <=> 2-(alpha-Hydroxypropyl)thiamine diphosphate + CO2 (R10996, EC 1.2.4.4). Catalysed by 2-oxoisovalerate dehydrogenase E1 component subunit alpha: pdhA (VM636_14915), pdhA (VM636_14980).
- 2-(alpha-Hydroxypropyl)thiamine diphosphate + Enzyme N6-(lipoyl)lysine <=> Enzyme N6-(S-propyldihydrolipoyl)lysine + Thiamin diphosphate (R10997, EC 1.2.4.4). Catalysed by 2-oxoisovalerate dehydrogenase E1 component subunit alpha: pdhA.
- Enzyme N6-(dihydrolipoyl)lysine => Enzyme N6-(lipoyl)lysine. Enzyme N6-(dihydrolipoyl)lysine + NAD+ <=> Enzyme N6-(lipoyl)lysine + NADH + H+ (R07618, EC 1.8.1.4). Catalysed by dihydrolipoyl dehydrogenase: lpdA (VM636_22120).
- beta-Alanine <=> 3-Oxopropanoate. beta-Alanine + 2-Oxoglutarate <=> 3-Oxopropanoate + L-Glutamate (R00908, EC 2.6.1.19). Catalysed by 4-aminobutyrate aminotransferase / (S)-3-amino-2-methylpropionate transaminase / 5-aminovalerate transaminase: gabT (VM636_08255).
- (S)-Methylmalonate semialdehyde => Propanoyl-CoA. (S)-Methylmalonate semialdehyde + CoA + NAD+ <=> Propanoyl-CoA + CO2 + NADH + H+ (R00935, EC 1.2.1.27). Catalysed by malonate-semialdehyde dehydrogenase (acetylating) / methylmalonate-semialdehyde dehydrogenase: mmsA.
- Succinate <=> Succinyl-CoA. ATP + Succinate + CoA <=> ADP + Orthophosphate + Succinyl-CoA (R00405, EC 6.2.1.5). Catalysed by succinyl-CoA synthetase alpha subunit: sucD (VM636_11690), sucD (VM636_26525); succinyl-CoA synthetase beta subunit: sucC (VM636_11695), sucC (VM636_26520).
